# Cyanoamino acid metabolism - Sulfurospirillum diekertiae SL2-1
KEGG pathway suls00460
Organism: Sulfurospirillum diekertiae SL2-1 (Prokaryotes > Bacteria > Campylobacterota > Sulfurospirillum)
Derived from the reference map by orthology, which does not show that the pathway is active here.
Class: Metabolism > Metabolism of other amino acids

[Reactions]
* alpha-Aminopropiononitrile => Alanine. alpha-Aminopropiononitrile + 2 H2O <=> Alanine + Ammonia (R03542, EC 3.5.5.1). Catalysed by nitrilase: Sdiek1_0600.
* gamma-Amino-gamma-cyanobutanoate => Glutamate. gamma-Amino-gamma-cyanobutanoate + 2 H2O <=> Glutamate + Ammonia (R01887, EC 3.5.5.1). Catalysed by nitrilase: Sdiek1_0600.
* L-Asparagine => L-Aspartate. L-Asparagine + H2O <=> L-Aspartate + Ammonia (R00485, EC 3.5.1.1). Catalysed by L-asparaginase: Sdiek1_0551, Sdiek1_2594.
* Glycine <=> L-Serine. 5,10-Methylenetetrahydrofolate + Glycine + H2O <=> Tetrahydrofolate + L-Serine (R00945, EC 2.1.2.1). Catalysed by glycine hydroxymethyltransferase: Sdiek1_0696, Sdiek1_1127.
